TRNA-queuosine biosynthesis in Phocaeicola vulgatus ATCC 8482

Class: tRNA modification. Proteins placed by automatic annotation (unreviewed entries).

Member: preQ1 synthase (EC 1.7.1.13). Genes: queF (BVU_2247, A6L2J3)
  7-aminomethyl-7-carbaguanine + 2 NADP(+) = 7-cyano-7-carbaguanine + 2 NADPH + 3 H(+) [RHEA:13409]
Member: tRNA-guanosine(34) preQ1 transglycosylase (EC 2.4.2.29). Genes: tgt (BVU_3162, A6L530)
  7-aminomethyl-7-carbaguanine + guanosine(34) in tRNA = 7-aminomethyl-7-carbaguanosine(34) in tRNA + guanine [RHEA:24104]
Member: S-adenosylmethionine:tRNA ribosyltransferase-isomerase (EC 2.4.99.17). Genes: queA (BVU_0332, A6KX88)
  7-aminomethyl-7-carbaguanosine(34) in tRNA + S-adenosyl-L-methionine = epoxyqueuosine(34) in tRNA + adenine + L-methionine + 2 H(+) [RHEA:32155]
Member: epoxyqueuosine reductase (EC 1.17.99.6). Genes: queH (BVU_2425, A6L320)
  epoxyqueuosine(34) in tRNA + AH2 = queuosine(34) in tRNA + A + H2O [RHEA:32159]
